L-cysteine biosynthesis I in Hypericibacter adhaerens
Subsystem of Hypericibacter-adhaerens (paromita98/RECONSTRUCTION-OF-GENOME-SCALE-METABOLIC-MODEL), a genome-scale metabolic model of Hypericibacter adhaerens. It holds 6 reactions and 9 genes.

1. acetyl-CoA:L-serine O-acetyltransferase (rxn00423_c0), EC 2.3.1.30
   Acetyl-CoA + L-Serine → CoA + O-Acetyl-L-serine  (cytosol)
   Genes: NZ_CP042582_1_1641695_1642366

2. O3-acetyl-L-serine:hydrogen-sulfide 2-amino-2-carboxyethyltransferase (rxn00649_c0), EC 2.5.1.47
   O-Acetyl-L-serine + H2S → Acetate + L-Cysteine  (cytosol)
   Genes: NZ_CP042582_1_5856663_5855740

3. O3-Acetyl-L-serine acetate-lyase (adding hydrogen sulfide) (rxn02246_c0), EC 2.5.1.47
   O-Acetyl-L-serine + H2S2O3 ⇌ H+ + Acetate + S-sulfocysteine  (cytosol)
   Genes: NZ_CP042582_1_5856663_5855740

4. cysteine synthase (Selenide) (rxn09886_c0), EC 2.5.1.47
   O-Acetyl-L-serine + Selenide ⇌ H+ + Acetate + L-Selenocysteine  (cytosol)
   Genes: NZ_CP042582_1_5856663_5855740

5. O3-Acetyl-L-serine acetate-lyase (adding hydrogen sulfide) (rxn02571_c0), EC 2.5.1.47
   O-Acetyl-L-serine + Selenide → H+ + Acetate + Selenocysteine  (cytosol)
   Genes: NZ_CP042582_1_5856663_5855740

6. O3-acetyl-L-serine:thiosulfate 2-amino-2-carboxyethyltransferase (reducing, L-cysteine-forming) (rxn05733_c0), EC 2.5.1.49
   O-Acetyl-L-serine + H2S2O3 + trdrd → H+ + Acetate + Sulfite + L-Cysteine + trdox  (cytosol)
   Genes: NZ_CP042582_1_2001709_2000564 or NZ_CP042582_1_2053020_2051755 or NZ_CP042582_1_2345540_2344371 or NZ_CP042582_1_3045936_3047201 or NZ_CP042582_1_4412798_4411560 or NZ_CP042582_1_4787414_4786149 or NZ_CP042582_1_4916430_4915231 or NZ_CP042582_1_5856663_5855740

Genes: NZ_CP042582_1_1641695_1642366, NZ_CP042582_1_5856663_5855740, NZ_CP042582_1_2001709_2000564, NZ_CP042582_1_2053020_2051755, NZ_CP042582_1_2345540_2344371, NZ_CP042582_1_3045936_3047201, NZ_CP042582_1_4412798_4411560, NZ_CP042582_1_4787414_4786149, NZ_CP042582_1_4916430_4915231